L-homocysteine biosynthesis in Pseudomonas karstica

Class: Amino-acid biosynthesis. Proteins placed by automatic annotation (unreviewed entries).

Sub-pathway: L-homocysteine from S-adenosyl-L-homocysteine
Step 1 of 1: adenosylhomocysteinase (EC 3.13.2.1). Genes: GIR22_04970 (A0A7X2RP94)
  S-adenosyl-L-homocysteine + H2O = L-homocysteine + adenosine [RHEA:21708]
